Dimethylallyl diphosphate biosynthesis in Bos indicus x Bos taurus

Class: Isoprenoid biosynthesis. Proteins placed by automatic annotation (unreviewed entries).

Sub-pathway: dimethylallyl diphosphate from isopentenyl diphosphate
Step 1 of 1: isopentenyl-diphosphate Delta-isomerase (EC 5.3.3.2). Genes: LOC113903388 (A0A4W2HQR8)
  isopentenyl diphosphate = dimethylallyl diphosphate [RHEA:23284]
